MapMan bin: Photosynthesis > photophosphorylation > ATP synthase complex > membrane CF0 subcomplex > subunit b_
Species: Marchantia polymorpha
Database: MapMan bin assignment (PLAZA 5.0)
Identifier: 1.1.9.1.3
Parent bin: Photosynthesis > photophosphorylation > ATP synthase complex > membrane CF0 subcomplex

Genes assigned to this bin (1):
- Mapoly0061s0013
